Organism: Chara braunii
Source: MapMan bin assignment (PLAZA 5.0)

Genes assigned to this bin (1):
- CBR_g51934

MapMan bin: Vesicle trafficking > post-Golgi trafficking > target membrane fusion > membrane fusion complexes > Qc-type SNARE components > SYP7-group component
Identifier: 22.3.5.1.4.3
Parent bin: Vesicle trafficking > post-Golgi trafficking > target membrane fusion > membrane fusion complexes > Qc-type SNARE components
